A KEGG organism pathway
Organism: Phycicoccus endophyticus (Prokaryotes > Bacteria > Actinomycetota > Phycicoccus)
Projected from a reference pathway through KEGG orthologs, so not all of it need apply to this organism.

## Reactions
  2-Hydroxy-2,4-pentadienoate => 4-Hydroxy-2-oxopentanoate. 2-Hydroxy-2,4-pentadienoate + H2O <=> 4-Hydroxy-2-oxopentanoate (R02601, EC 4.2.1.80). Catalysed by 2-keto-4-pentenoate hydratase: H9L10_13705.
  4-Hydroxy-2-oxopentanoate => Pyruvate + Acetaldehyde. Acetaldehyde + Pyruvate <=> 4-Hydroxy-2-oxopentanoate (R00750, EC 4.1.3.39). Catalysed by 4-hydroxy 2-oxovalerate aldolase: dmpG (H9L10_13715).
  2-Hydroxymuconate <=> gamma-Oxalocrotonate (R03966, EC 5.3.2.6). Catalysed by 4-oxalocrotonate tautomerase: H9L10_13725.
  gamma-Oxalocrotonate => 2-Hydroxy-2,4-pentadienoate. gamma-Oxalocrotonate <=> 2-Hydroxy-2,4-pentadienoate + CO2 (R02602, EC 4.1.1.77). Catalysed by 2-oxo-3-hexenedioate decarboxylase: H9L10_13720.

Name of this pathway: Dioxin degradation - Phycicoccus endophyticus
KEGG pathway pei00621
Class: Metabolism > Xenobiotics biodegradation and metabolism
